Dimethylallyl diphosphate biosynthesis in Sulfitobacter mediterraneus

Class: Isoprenoid biosynthesis. Proteins placed by automatic annotation (unreviewed entries).

Sub-pathway: dimethylallyl diphosphate from (2E)-4-hydroxy-3-methylbutenyl diphosphate
Step 1 of 1: 4-hydroxy-3-methylbut-2-enyl diphosphate reductase (EC 1.17.7.4). Genes: ispH (PM02_03865, A0A061SWV3)
  isopentenyl diphosphate + 2 oxidized [2Fe-2S]-[ferredoxin] + H2O = (2E)-4-hydroxy-3-methylbut-2-enyl diphosphate + 2 reduced [2Fe-2S]-[ferredoxin] + 2 H(+) [RHEA:24488]
  dimethylallyl diphosphate + 2 oxidized [2Fe-2S]-[ferredoxin] + H2O = (2E)-4-hydroxy-3-methylbut-2-enyl diphosphate + 2 reduced [2Fe-2S]-[ferredoxin] + 2 H(+) [RHEA:24825]

Sub-pathway: dimethylallyl diphosphate from isopentenyl diphosphate
Step 1 of 1: isopentenyl-diphosphate Delta-isomerase (EC 5.3.3.2). Genes: idi (PM02_17430, A0A061SLR3)
  isopentenyl diphosphate = dimethylallyl diphosphate [RHEA:23284]
